(R)-pantothenate biosynthesis in Paramagnetospirillum magnetotacticum MS-1

Class: Cofactor biosynthesis. Proteins placed by automatic annotation (unreviewed entries).

Sub-pathway: (R)-pantoate from 3-methyl-2-oxobutanoate
Step 1 of 2: 3-methyl-2-oxobutanoate hydroxymethyltransferase (EC 2.1.2.11). Genes: panB (CCC_01121, A0A0C2YTP6)
  (6R)-5,10-methylene-5,6,7,8-tetrahydrofolate + 3-methyl-2-oxobutanoate + H2O = 2-dehydropantoate + (6S)-5,6,7,8-tetrahydrofolate [RHEA:11824]
Step 2 of 2: 2-dehydropantoate 2-reductase (EC 1.1.1.169). Genes: CCC_01913 (A0A0C2YL33)
  (R)-pantoate + NADP(+) = 2-dehydropantoate + NADPH + H(+) [RHEA:16233]

Sub-pathway: beta-alanine from L-aspartate
Step 1 of 1: aspartate 1-decarboxylase (EC 4.1.1.11). Genes: panD (CCC_03820, A0A0C2YX10)
  L-aspartate + H(+) = beta-alanine + CO2 [RHEA:19497]

Sub-pathway: (R)-pantothenate from (R)-pantoate and beta-alanine
Step 1 of 1: pantoate--beta-alanine ligase (AMP-forming) (EC 6.3.2.1). Genes: panC (CCC_01122, A0A0C2UYZ8)
  (R)-pantoate + beta-alanine + ATP = (R)-pantothenate + AMP + diphosphate + H(+) [RHEA:10912]
